# Phenylalanine metabolism - Thermococcus thioreducens
KEGG pathway ttd00360
Organism: Thermococcus thioreducens (Prokaryotes > Archaea > Methanobacteriota > Thermococcus)
The steps and any description are KEGG's general ones. This genome's genes are matched to them by orthology.
Class: Metabolism > Amino acid metabolism

[Reactions]
  Phenylpyruvate <=> L-Phenylalanine. L-Phenylalanine + 2-Oxoglutarate <=> Phenylpyruvate + L-Glutamate (R00694, EC 2.6.1.1, 2.6.1.9). Catalysed by aspartate aminotransferase: A3L14_09295; histidinol-phosphate aminotransferase: A3L14_06035, A3L14_07455.

[Compounds on the reference map, across all species]
Pyruvate; Acetyl-CoA; Succinate; L-Phenylalanine; L-Tyrosine; Acetaldehyde; Succinyl-CoA; Fumarate; Phenylpyruvate; trans-Cinnamate; Benzoyl-CoA; Phenylacetyl-CoA; 2-Hydroxy-2,4-pentadienoate; Phenylacetaldehyde; 4-Hydroxyphenylacetate; 3-(2-Hydroxyphenyl)propanoate; trans-2-Hydroxycinnamate; alpha-Oxo-benzeneacetic acid; 3-Oxoadipyl-CoA; D-Phenylalanine; 2-Phenylacetamide; 2-Hydroxy-3-phenylpropenoate; N-Acetyl-L-phenylalanine; 4-Hydroxy-2-oxopentanoate; 3-(2,3-Dihydroxyphenyl)propanoate; Phenylacetylglutamine; 2-Hydroxy-6-oxonona-2,4-diene-1,9-dioate; Phenethylamine; 3-Hydroxyphenylacetate; Phenylacetylglycine; Phenyllactate; Phenylpropanoate; 2-Hydroxyphenylacetate; Phenylethyl alcohol; 2,6-Dihydroxyphenylacetate; Phenylacetic acid; 3-(3-Hydroxyphenyl)propanoic acid; cis-3-(Carboxy-ethyl)-3,5-cyclo-hexadiene-1,2-diol; trans-3-Hydroxycinnamate; cis-3-(3-Carboxyethenyl)-3,5-cyclohexadiene-1,2-diol; trans-2,3-Dihydroxycinnamate; 2-Hydroxy-6-ketononatrienedioate; 5-Carboxy-2-pentenoyl-CoA; (3S)-3-Hydroxyadipyl-CoA; Phenylglyoxylyl-CoA; 3-Oxo-5,6-dehydrosuberyl-CoA; 3-Oxo-5,6-dehydrosuberyl-CoA semialdehyde; 2-Oxepin-2(3H)-ylideneacetyl-CoA; 2-(1,2-Epoxy-1,2-dihydrophenyl)acetyl-CoA

[Related pathways]
  Glycolysis / Gluconeogenesis; Citrate cycle (TCA cycle); Tyrosine metabolism; Benzoate degradation; Phenylalanine, tyrosine and tryptophan biosynthesis
